# CTDSPL2
Organism: Homo sapiens

Predicted complexes listed under this subunit:
CTDSPL2, PDIK1L [hu.MAP3]
ELFN1, CTDSPL2, ELFN2 [hu.MAP3]